UDP-N-acetyl-alpha-D-glucosamine biosynthesis in Gymnodraco acuticeps

Class: Nucleotide-sugar biosynthesis. Proteins placed by automatic annotation (unreviewed entries).

Sub-pathway: N-acetyl-alpha-D-glucosamine 1-phosphate from alpha-D-glucosamine 6-phosphate (route I)
Step 1 of 2: glucosamine-phosphate N-acetyltransferase (EC 2.3.1.4). Genes: gnpnat1 (A0A6P8VCR5)
  D-glucosamine 6-phosphate + acetyl-CoA = N-acetyl-D-glucosamine 6-phosphate + CoA + H(+) [RHEA:10292]
Step 2 of 2: phosphoacetylglucosamine mutase (EC 5.4.2.3). Genes: pgm3 (A0A6P8T915)
  N-acetyl-alpha-D-glucosamine 1-phosphate = N-acetyl-D-glucosamine 6-phosphate [RHEA:23804]

Sub-pathway: alpha-D-glucosamine 6-phosphate from D-fructose 6-phosphate
Step 1 of 1: glutamine--fructose-6-phosphate transaminase (isomerizing) (EC 2.6.1.16). Genes: gfpt2 (A0A6P8VA72), gfpt1 (A0A6P8VTD7)
  D-fructose 6-phosphate + L-glutamine = D-glucosamine 6-phosphate + L-glutamate [RHEA:13237]
